A KEGG organism pathway
Organism: Pandoraea pnomenusa RB38 (Prokaryotes > Bacteria > Betaproteobacteria > Pandoraea)
Derived from the reference map by orthology, which does not show that the pathway is active here.

## Reaction sequence 1
Step 1: UDP => dUDP. dUDP + Thioredoxin disulfide + H2O <=> Thioredoxin + UDP (R02018, EC 1.17.4.1). Catalysed by ribonucleoside-diphosphate reductase alpha chain: DA70_04225, DA70_19200; ribonucleoside-diphosphate reductase beta chain: DA70_19210.
Step 2: dUDP <=> dUTP. ATP + dUDP <=> ADP + dUTP (R02331, EC 2.7.4.6). Catalysed by nucleoside-diphosphate kinase: DA70_06395.
Step 3: dUTP => dUMP. dUTP + H2O <=> dUMP + Diphosphate (R02100, EC 3.6.1.23). Catalysed by dUTP diphosphatase: DA70_21400.
Step 4: dUMP => dTMP. dUMP + 5,10-Methylenetetrahydrofolate <=> Dihydrofolate + dTMP (R02101, EC 2.1.1.45). Catalysed by thymidylate synthase: DA70_07610.
Step 5: dTMP => dTDP. ATP + dTMP <=> ADP + dTDP (R02094, EC 2.7.4.9). Catalysed by dTMP kinase: tmk (DA70_02990).
Step 6: dTDP <=> dTTP. ATP + dTDP <=> ADP + dTTP (R02093, EC 2.7.4.6). Catalysed by nucleoside-diphosphate kinase: DA70_06395.

## Reaction sequence 2
Step 1: UMP <=> UDP. ATP + UMP <=> ADP + UDP (R00158, EC 2.7.4.22). Catalysed by uridylate kinase: DA70_05280.
Step 2: UDP <=> UTP. ATP + UDP <=> ADP + UTP (R00156, EC 2.7.4.6). Catalysed by nucleoside-diphosphate kinase: DA70_06395.
Step 3: UTP => CTP. ATP + UTP + Ammonia <=> ADP + Orthophosphate + CTP (R00571, EC 6.3.4.2). Catalysed by CTP synthase: pyrG (DA70_07165). Alternatively: ATP + UTP + L-Glutamine + H2O <=> ADP + Orthophosphate + CTP + L-Glutamate (R00573, EC 6.3.4.2). Catalysed by CTP synthase: pyrG.
Step 4: CTP <=> CDP. ATP + CDP <=> ADP + CTP (R00570, EC 2.7.4.6). Catalysed by nucleoside-diphosphate kinase: DA70_06395.

## Reaction sequence 3
Step 1: ADP => dADP. dADP + Thioredoxin disulfide + H2O <=> Thioredoxin + ADP (R02017, EC 1.17.4.1). Catalysed by ribonucleoside-diphosphate reductase alpha chain: DA70_04225, DA70_19200; ribonucleoside-diphosphate reductase beta chain: DA70_19210.
Step 2: dADP => dATP. ATP + dADP <=> ADP + dATP (R01137, EC 2.7.4.6). Catalysed by nucleoside-diphosphate kinase: DA70_06395.
Step 3: New starting compound: GDP => dGDP. dGDP + Thioredoxin disulfide + H2O <=> GDP + Thioredoxin (R02019, EC 1.17.4.1). Catalysed by ribonucleoside-diphosphate reductase alpha chain: DA70_04225, DA70_19200; ribonucleoside-diphosphate reductase beta chain: DA70_19210.
Step 4: dGDP => dGTP. ATP + dGDP <=> ADP + dGTP (R01857, EC 2.7.4.6). Catalysed by nucleoside-diphosphate kinase: DA70_06395.
Step 5: New starting compound: CDP => dCDP. dCDP + Thioredoxin disulfide + H2O <=> Thioredoxin + CDP (R02024, EC 1.17.4.1). Catalysed by ribonucleoside-diphosphate reductase alpha chain: DA70_04225, DA70_19200; ribonucleoside-diphosphate reductase beta chain: DA70_19210.
Step 6: dCDP <=> dCTP. ATP + dCDP <=> ADP + dCTP (R02326, EC 2.7.4.6). Catalysed by nucleoside-diphosphate kinase: DA70_06395.
Step 7: New starting compound: UDP => dUDP. Reaction R02018 (DA70_04225, DA70_19200, DA70_19210), as in step 1 of reaction sequence 1.
Step 8: dUDP <=> dUTP. Reaction R02331 (DA70_06395), as in step 2 of reaction sequence 1.

## Reaction sequence 4
Step 1: L-Glutamine => Carbamoyl phosphate. 2 ATP + L-Glutamine + HCO3- + H2O <=> 2 ADP + Orthophosphate + L-Glutamate + Carbamoyl phosphate (R00575, EC 6.3.5.5). Catalysed by carbamoyl-phosphate synthase large subunit: carB (DA70_00115); carbamoyl-phosphate synthase small subunit: DA70_00105.
Step 2: Carbamoyl phosphate => N-Carbamoyl-L-aspartate. Carbamoyl phosphate + L-Aspartate <=> Orthophosphate + N-Carbamoyl-L-aspartate (R01397, EC 2.1.3.2). Catalysed by aspartate carbamoyltransferase catalytic subunit: pyrB (DA70_19820), DA70_24080.
Step 3: N-Carbamoyl-L-aspartate <=> (S)-Dihydroorotate. (S)-Dihydroorotate + H2O <=> N-Carbamoyl-L-aspartate (R01993, EC 3.5.2.3). Catalysed by dihydroorotase: DA70_12290, DA70_19825.
Step 4: (S)-Dihydroorotate <=> Orotate. (S)-Dihydroorotate + Quinone <=> Orotate + Hydroquinone (R01868, EC 1.3.5.2). Catalysed by dihydroorotate dehydrogenase: DA70_06215. Alternatively: (S)-Dihydroorotate + NAD+ <=> Orotate + H+ + NADH (R01869, EC 1.3.1.14). Catalysed by dihydroorotate dehydrogenase electron transfer subunit: DA70_07835; dihydroorotate dehydrogenase (NAD+) catalytic subunit: DA70_07840.
Step 5: Orotate + 5-Phospho-alpha-D-ribose 1-diphosphate <=> Orotidine 5'-phosphate. Orotidine 5'-phosphate + Diphosphate <=> Orotate + 5-Phospho-alpha-D-ribose 1-diphosphate (R01870, EC 2.4.2.10). Catalysed by orotate phosphoribosyltransferase: DA70_17500.
Step 6: Orotidine 5'-phosphate => UMP. Orotidine 5'-phosphate <=> UMP + CO2 (R00965, EC 4.1.1.23). Catalysed by orotidine-5'-phosphate decarboxylase: pyrF (DA70_19320).

## Reaction sequence 5 (genes listed for only part of it)
Step 1: Uracil <=> 5,6-Dihydrouracil. Reaction R00978 or R00977. No gene is listed for this step.
Step 2: 5,6-Dihydrouracil <=> 3-Ureidopropionate. 5,6-Dihydrouracil + H2O <=> 3-Ureidopropionate (R02269, EC 3.5.2.2). Catalysed by dihydropyrimidinase: DA70_08935, DA70_12550, DA70_22305.
Step 3: 3-Ureidopropionate => beta-Alanine. 3-Ureidopropionate + H2O <=> beta-Alanine + CO2 + Ammonia (R00905, EC 3.5.1.6). Catalysed by beta-ureidopropionase / N-carbamoyl-L-amino-acid hydrolase: DA70_01350, DA70_07845, DA70_13285, DA70_15765.
Step 4: New starting compound: Thymine <=> (R)-5,6-Dihydrothymine. Reaction R01415 or R11026. No gene is listed for this step.
Step 5: (R)-5,6-Dihydrothymine <=> (R)-3-Ureidoisobutyrate. (R)-5,6-Dihydrothymine + H2O <=> (R)-3-Ureidoisobutyrate (R03055, EC 3.5.2.2). Catalysed by dihydropyrimidinase: DA70_08935, DA70_12550, DA70_22305.
Step 6: (R)-3-Ureidoisobutyrate => (R)-3-Amino-2-methylpropanoate. (R)-3-Ureidoisobutyrate + H2O <=> (R)-3-Amino-2-methylpropanoate + CO2 + Ammonia (R04666, EC 3.5.1.6). Catalysed by beta-ureidopropionase / N-carbamoyl-L-amino-acid hydrolase: DA70_01350, DA70_07845, DA70_13285, DA70_15765.

## Further reactions
(Z)-3-Ureidoacrylate peracid => (Z)-3-Peroxyaminoacrylate. (Z)-3-Ureidoacrylate peracid + H2O <=> (Z)-3-Peroxyaminoacrylate + Carbamate (R09947, EC 3.5.1.110). Catalysed by ureidoacrylate peracid hydrolase: DA70_00565.
3-Oxopropanoate => 3-Hydroxypropanoate. 3-Hydroxypropanoate + NADP+ <=> 3-Oxopropanoate + NADPH + H+ (R09289, EC 1.1.1.-). Catalysed by 3-hydroxypropanoate dehydrogenase: DA70_07375.
Uracil => UMP. UMP + Diphosphate <=> Uracil + 5-Phospho-alpha-D-ribose 1-diphosphate (R00966, EC 2.4.2.9). Catalysed by uracil phosphoribosyltransferase: DA70_21910.
UMP => Uridine. UMP + H2O <=> Uridine + Orthophosphate (R00963, EC 3.1.3.5). Catalysed by 5'-nucleotidase: DA70_12465; 5'/3'-nucleotidase: DA70_06430.
Uridine <=> Uracil. Uridine + Orthophosphate <=> Uracil + alpha-D-Ribose 1-phosphate (R01876, EC 2.4.2.2). Catalysed by purine/pyrimidine-nucleoside phosphorylase: DA70_21235.
dUMP => dUDP. ATP + dUMP <=> ADP + dUDP (R02098, EC 2.7.4.9). Catalysed by dTMP kinase: tmk.
dUMP => Deoxyuridine. dUMP + H2O <=> Deoxyuridine + Orthophosphate (R02102, EC 3.1.3.5). Catalysed by 5'-nucleotidase: DA70_12465; 5'/3'-nucleotidase: DA70_06430.
Deoxyuridine <=> Uracil. Deoxyuridine + Orthophosphate <=> Uracil + 2-Deoxy-D-ribose 1-phosphate (R02484, EC 2.4.2.4). Catalysed by thymidine phosphorylase: DA70_04115.
dTMP => Thymidine. dTMP + H2O <=> Thymidine + Orthophosphate (R01569, EC 3.1.3.5). Catalysed by 5'-nucleotidase: DA70_12465; 5'/3'-nucleotidase: DA70_06430.
Thymidine <=> Thymine + 2-Deoxy-D-ribose 1-phosphate. Thymidine + Orthophosphate <=> Thymine + 2-Deoxy-D-ribose 1-phosphate (R01570, EC 2.4.2.2, 2.4.2.4). Catalysed by thymidine phosphorylase: DA70_04115; purine/pyrimidine-nucleoside phosphorylase: DA70_21235.
dTTP => dTMP. dTTP + H2O <=> dTMP + Diphosphate (R11323, EC 3.6.1.-). Catalysed by nucleoside triphosphate pyrophosphatase: DA70_21835.
Ureidoacrylate => Aminoacrylate + Carbamate. Ureidoacrylate + H2O <=> Aminoacrylate + Carbamate (R09980, EC 3.5.1.110). Catalysed by ureidoacrylate peracid hydrolase: DA70_00565.
UTP => UMP. UTP + H2O <=> UMP + Diphosphate (R00662, EC 3.6.1.-). Catalysed by nucleoside triphosphate pyrophosphatase: DA70_21835.
CTP => CMP. CTP + H2O <=> CMP + Diphosphate (R00515, EC 3.6.1.-). Catalysed by nucleoside triphosphate pyrophosphatase: DA70_21835.
Cytosine => Uracil. Cytosine + H2O <=> Uracil + Ammonia (R00974, EC 3.5.4.1). Catalysed by cytosine/creatinine deaminase: DA70_03495.
Cytosine <=> Cytidine. Cytidine + Orthophosphate <=> Cytosine + alpha-D-Ribose 1-phosphate (R02296, EC 2.4.2.2). Catalysed by purine/pyrimidine-nucleoside phosphorylase: DA70_21235.
CMP => Cytidine. CMP + H2O <=> Cytidine + Orthophosphate (R00511, EC 3.1.3.5). Catalysed by 5'-nucleotidase: DA70_12465; 5'/3'-nucleotidase: DA70_06430.
CMP <=> CDP. ATP + CMP <=> ADP + CDP (R00512, EC 2.7.4.25). Catalysed by CMP/dCMP kinase: DA70_10210.
dCMP => Deoxycytidine. dCMP + H2O <=> Deoxycytidine + Orthophosphate (R01664, EC 3.1.3.5). Catalysed by 5'-nucleotidase: DA70_12465; 5'/3'-nucleotidase: DA70_06430.
dCMP <=> dCDP. ATP + dCMP <=> ADP + dCDP (R01665, EC 2.7.4.25). Catalysed by CMP/dCMP kinase: DA70_10210.
2'-Deoxy-5-hydroxymethylcytidine-5'-diphosphate => 2'-Deoxy-5-hydroxymethylcytidine-5'-triphosphate. 2'-Deoxy-5-hydroxymethylcytidine-5'-diphosphate + ATP <=> 2'-Deoxy-5-hydroxymethylcytidine-5'-triphosphate + ADP (R00139, EC 2.7.4.6). Catalysed by nucleoside-diphosphate kinase: DA70_06395.
dCTP => dUTP. dCTP + H2O <=> dUTP + Ammonia (R02325, EC 3.5.4.13). Catalysed by dCTP deaminase: dcd (DA70_09970).
5-Methylcytosine => Thymine. 5-Methylcytosine + H2O <=> Thymine + Ammonia (R01411, EC 3.5.4.1). Catalysed by cytosine/creatinine deaminase: DA70_03495.
3'-UMP => Uridine. 3'-UMP + H2O <=> Uridine + Orthophosphate (R01877, EC 3.1.3.6). Catalysed by 5'/3'-nucleotidase: DA70_06430.
3'-CMP => Cytidine. 3'-CMP + H2O <=> Cytidine + Orthophosphate (R02370, EC 3.1.3.6). Catalysed by 5'/3'-nucleotidase: DA70_06430.

## Compounds on the reference map, across all species
UDP; DNA; RNA; CMP; CTP; L-Glutamine; UTP; Urea; beta-Alanine; UMP; Uracil; CDP; 5-Phospho-alpha-D-ribose 1-diphosphate; Carbamoyl phosphate; Thymine; Thymidine; 3-Oxopropanoate; dCMP; Orotate; Uridine; (S)-Dihydroorotate; dTDP; dTMP; dUMP; Cytosine; Malonate; 5,6-Dihydrouracil; N-Carbamoyl-L-aspartate; dCTP; dTTP; dUTP; Cytidine; Deoxyuridine; 2-Deoxy-D-ribose 1-phosphate; dCDP; Barbiturate; Deoxycytidine; 3',5'-Cyclic CMP; 3-Hydroxypropanoate; Orotidine 5'-phosphate; Pseudouridine 5'-phosphate; (R)-3-Amino-2-methylpropanoate; dUDP; 3'-UMP; Carbamate; Pseudouridine; Methylmalonate; 2',3'-Cyclic CMP; 2',3'-Cyclic UMP; 5-Methylcytosine; 3-Ureidopropionate; 5-Hydroxymethyldeoxycytidylate; 5-Methylbarbiturate; 3'-CMP; P1,P4-Bis(5'-uridyl) tetraphosphate; 2'-Deoxy-5-hydroxymethylcytidine-5'-diphosphate; 2'-Deoxy-5-hydroxymethylcytidine-5'-triphosphate; 3-Oxo-3-ureidopropanoate; (Z)-3-Ureidoacrylate peracid; (Z)-3-Peroxyaminoacrylate; Aminoacrylate; Ureidoacrylate; 3-Oxo-3-ureidoisobutyrate; (R)-5,6-Dihydrothymine; (R)-3-Ureidoisobutyrate; 3',5'-Cyclic UMP

The pathway described above: Pyrimidine metabolism - Pandoraea pnomenusa RB38
KEGG pathway ppno00240
Class: Metabolism > Nucleotide metabolism

## Modules complete in this genome
Pyrimidine ribonucleotide biosynthesis, UMP => UDP/UTP,CDP/CTP (M00052)
Deoxyribonucleotide biosynthesis, ADP/GDP/CDP/UDP => dATP/dGTP/dCTP/dUTP (M00053)
Pyrimidine deoxyribonucleotide biosynthesis, UDP => dTTP (M00938)

## Related pathways
Pentose phosphate pathway; Arginine biosynthesis; Alanine, aspartate and glutamate metabolism; Valine, leucine and isoleucine degradation; beta-Alanine metabolism
